Organism: Lactobacillus rodentium. Proteins placed by automatic annotation (unreviewed entries).

Sub-pathway: menaquinol from 1,4-dihydroxy-2-naphthoate
Step 2 of 2: demethylmenaquinone methyltransferase (EC 2.1.1.163). Genes: ubiE (LrDSM24759_11070, A0A2Z6TB09)
  a 2-demethylmenaquinol + S-adenosyl-L-methionine = a menaquinol + S-adenosyl-L-homocysteine + H(+) [RHEA:42640]

Not placed at a step:
Other members. Genes: menA (LrDSM24759_07920, A0A2Z6T8V1), menA (LrDSM24759_10430, A0A2Z6TTT8)

Pathway: menaquinone biosynthesis (quinol/quinone metabolism) in Lactobacillus rodentium.
